AGORA2 Anaerotruncus colihominis ERR1022453: Reactions with no subsystem
Organism: Anaerotruncus colihominis ERR1022453
11 reactions and 12 genes.

reaction | equation | compartment | EC | gene rule | PMID
ATPS4: ATP synthase (four protons for one ATP) | ADP [cytosol] + 4 proton [extracellular space] + hydrogenphosphate [cytosol] => ATP [cytosol] + Water [cytosol] + 3 proton [cytosol] | several | 3.6.3.14 | - | -
CYTBD: cytochrome oxidase bd (ubiquinol-8: 2 protons) | 2 proton [cytosol] + 0.5 O2 [cytosol] + Ubiquinol-8 [cytosol] => Water [cytosol] + 2 proton [extracellular space] + Ubiquinone-8 [cytosol] | several | 1.10.3.14 | (ERR1022453.contigs.RAST.CDS.1161 or ERR1022453.contigs.RAST.CDS.1173) and unknown genes | -
DMSOR1: Dimethyl sulfoxide reductase (Menaquinol 8) | Dimethyl sulfoxide + Menaquinol 8 => Dimethyl sulfide + Water + Menaquinone 8 | cytosol | 1.8.5.3 | ERR1022453.contigs.RAST.CDS.2019 and (ERR1022453.contigs.RAST.CDS.4172 or ERR1022453.contigs.RAST.CDS.4198 or ERR1022453.contigs.RAST.CDS.2020 or ERR1022453.contigs.RAST.CDS.2426) and unknown gene | -
bio1 | 0.0030965 10-Formyltetrahydrofolate + 0.0030965 2-Demethylmenaquinone 8 + 0.0030965 5-Methyltetrahydrofolate + 0.0030965 acyl carrier protein + 0.025011 Peptidoglycan polymer (n subunits) + 0.0030965 Adenosylcobalamin + 0.42793 L-alanine + 0.0030965 S-Adenosyl-L-methionine + 0.2467 L-arginine + 0.20083 L-asparagine + 0.20083 L-aspartate + 40.1102 ATP + 0.0030965 calcium(2+) + 0.0030965 Chloride + 0.010648 cardiolipin (tetraoctadecanoyl, n-C18:0) + 0.010648 cardiolipin (14-methyl-hexadecanoyl, anteiso-C17) + 0.010648 cardiolipin (15-methyl-hexadecanoyl, iso-C17) + 0.0030965 Coenzyme A + 0.0030965 Co2+ + 0.084104 CTP + 0.0030965 Cu2+ + 0.076147 L-cysteine + 0.014653 dATP + 0.017387 dCTP + 0.017387 dGTP + DNA replication + 0.014653 dTTP + 0.0030965 Flavin adenine dinucleotide oxidized + 0.0030965 Fe2+ + 0.0030965 Fe3+ + 0.21909 L-glutamine + 0.21909 L-glutamate + 0.50987 Glycine + 0.001806 glycerol teichoic acid (n=45), linked, unsubstituted + 0.001806 glycerol teichoic acid (n=45), linked, D-ala substituted + 0.001806 glycerol teichoic acid (n=45), linked, glucose substituted + 0.0030965 Reduced glutathione + 0.13541 GTP + 35.5403 Water + 0.079264 L-histidine + 0.2418 L-isoleucine + 0.0030965 potassium + 0.37539 L-leucine + 0.28544 L-lysine + 0.1278 L-methionine + 0.0030965 magnesium + 0.0030965 Mn2+ + 0.0030965 Menaquinone 8 + 0.0030965 Nicotinamide adenine dinucleotide + 0.0030965 Nicotinamide adenine dinucleotide phosphate + 0.010648 phosphatidylethanolamine (dioctadecanoyl, n-C18:0) + 0.010648 Phosphatidylethanolamine (14-methyl-hexadecanoyl, anteiso-C17) + 0.010648 Phosphatidylethanolamine (15-methyl-hexadecanoyl, iso-C17) + 0.010648 Phosphatidylglycerol (dioctadecanoyl, n-C18:0) + 0.010648 Phosphatidylglycerol (14-methyl-hexadecanoyl, anteiso-C17) + 0.010648 Phosphatidylglycerol (15-methyl-hexadecanoyl, iso-C17) + 0.15452 L-phenylalanine + 0.0030965 Protoheme + 0.18435 L-proline + Protein biosynthesis + 0.0030965 Putrescine + 0.0030965 Pyridoxal 5-phosphate + 0.0030965 Ubiquinone-8 + 0.0030965 Riboflavin + RNA transcription + 0.17946 L-serine + 0.0030965 Siroheme + 0.0030965 sulfate + 0.0030965 Spermidine + 0.001885 minor teichoic acid (acetylgalactosamine glucose phosphate, n=30) + 0.0030965 5,6,7,8-Tetrahydrofolate + 0.0030965 Thiamine diphosphate + 0.21107 L-threonine + 0.047202 L-tryptophan + 0.12068 L-tyrosine + 0.025011 Undecaprenyl diphosphate + 0.090832 UTP + 0.35223 L-valine + 0.0030965 Zinc => 0.025011 Peptidoglycan polymer (n-1 subunits) + 40 ADP + 0.0030965 apoprotein + Produced biomass + 0.0030965 Cobinamide + 0.0030965 5,6-Dimethylbenzimidazole + 40 proton + 39.9969 hydrogenphosphate + 0.4846 Diphosphate | cytosol | - | - | -
DMSOR2: Dimethyl sulfoxide reductase (Demethylmenaquinol 8) | 2-Demethylmenaquinol 8 + Dimethyl sulfoxide => 2-Demethylmenaquinone 8 + Dimethyl sulfide + Water | cytosol | 1.8.5.3 | unknown gene and ERR1022453.contigs.RAST.CDS.2019 and (ERR1022453.contigs.RAST.CDS.2426 or ERR1022453.contigs.RAST.CDS.2020 or ERR1022453.contigs.RAST.CDS.4172 or ERR1022453.contigs.RAST.CDS.4198) | -
HYD4: hydrogen:ferredoxin oxidoreductase | Reduced ferredoxin => Oxidized ferredoxin + Hydrogen | cytosol | 1.12.7.2 | - | -
NO3R1: Nitrate reductase (Ubiquinol-8) | 2 proton [cytosol] + Nitrate [cytosol] + Ubiquinol-8 [cytosol] => Water [cytosol] + 2 proton [extracellular space] + Nitrite [cytosol] + Ubiquinone-8 [cytosol] | several | 1.7.99.4 | unknown genes and ERR1022453.contigs.RAST.CDS.1153 and unknown gene | -
NTRIR2x: nitrite Reductase (NADH) | 5 proton + 3 Nicotinamide adenine dinucleotide - reduced + Nitrite => 2 Water + 3 Nicotinamide adenine dinucleotide + Ammonium | cytosol | 1.7.1.15 | ERR1022453.contigs.RAST.CDS.4174 or ERR1022453.contigs.RAST.CDS.2018 or ERR1022453.contigs.RAST.CDS.3323 or ERR1022453.contigs.RAST.CDS.3324 | -
NTRIR2y: Nitrite reductase (NADP) | 5 proton + 3 Nicotinamide adenine dinucleotide phosphate - reduced + Nitrite => 2 Water + 3 Nicotinamide adenine dinucleotide phosphate + Ammonium | cytosol | 1.7.1.4 | ERR1022453.contigs.RAST.CDS.3323 or ERR1022453.contigs.RAST.CDS.3324 or ERR1022453.contigs.RAST.CDS.2018 or ERR1022453.contigs.RAST.CDS.4174 | -
TMAOR1: Trimethylamine N-oxide reductase (menaquinol 8) | proton + Menaquinol 8 + Trimethylamine N-oxide => Water + Menaquinone 8 + trimethylamine | cytosol | 1.6.6.9 | unknown gene and ERR1022453.contigs.RAST.CDS.2019 and (ERR1022453.contigs.RAST.CDS.4198 or ERR1022453.contigs.RAST.CDS.4172 or ERR1022453.contigs.RAST.CDS.2020 or ERR1022453.contigs.RAST.CDS.2426) | -
TMAOR2: Trimethylamine N-oxide reductase (demethylmenaquinol 8) | 2-Demethylmenaquinol 8 + proton + Trimethylamine N-oxide => 2-Demethylmenaquinone 8 + Water + trimethylamine | cytosol | 1.6.6.9 | ERR1022453.contigs.RAST.CDS.2019 and (ERR1022453.contigs.RAST.CDS.2426 or ERR1022453.contigs.RAST.CDS.2020 or ERR1022453.contigs.RAST.CDS.4198 or ERR1022453.contigs.RAST.CDS.4172) and unknown gene | -